Organism: Phycicoccus elongatus Lp2. Proteins placed by automatic annotation (unreviewed entries).

Sub-pathway: 5-phospho-alpha-D-ribose 1-diphosphate from D-ribose 5-phosphate (route I)
Step 1 of 1: ribose-phosphate diphosphokinase (EC 2.7.6.1). Genes: prs (BN10_920015, N0E5M1)
  D-ribose 5-phosphate + ATP = 5-phospho-alpha-D-ribose 1-diphosphate + AMP + H(+) [RHEA:15609]

Pathway: 5-phospho-alpha-D-ribose 1-diphosphate biosynthesis (metabolic intermediate biosynthesis) in Phycicoccus elongatus Lp2.
